Regulon: Sme2.5_02533.1_g00002.1 targets (part 2 of 5)
Species: Solanum melongena
Database: PlantRegMap
Method: promoter scan with the factor's binding motif, no further support

Genes with the motif in their promoter, continued:
Sme2.5_00695.1_g00007.1, Sme2.5_00696.1_g00009.1, Sme2.5_00699.1_g00002.1, Sme2.5_00699.1_g00005.1, Sme2.5_00699.1_g00012.1, Sme2.5_00700.1_g00013.1, Sme2.5_00701.1_g00004.1, Sme2.5_00702.1_g00018.1, Sme2.5_00702.1_g00019.1, Sme2.5_00703.1_g00014.1, Sme2.5_00704.1_g00005.1, Sme2.5_00706.1_g00001.1, Sme2.5_00708.1_g00009.1, Sme2.5_00709.1_g00016.1, Sme2.5_00710.1_g00005.1, Sme2.5_00711.1_g00013.1, Sme2.5_00711.1_g00015.1, Sme2.5_00711.1_g00016.1, Sme2.5_00711.1_g00018.1, Sme2.5_00714.1_g00005.1, Sme2.5_00715.1_g00005.1, Sme2.5_00716.1_g00004.1, Sme2.5_00717.1_g00004.1, Sme2.5_00718.1_g00004.1, Sme2.5_00722.1_g00006.1,
Sme2.5_00722.1_g00012.1, Sme2.5_00723.1_g00002.1, Sme2.5_00723.1_g00003.1, Sme2.5_00723.1_g00007.1, Sme2.5_00723.1_g00008.1, Sme2.5_00723.1_g00012.1, Sme2.5_00724.1_g00003.1, Sme2.5_00726.1_g00011.1, Sme2.5_00726.1_g00020.1, Sme2.5_00729.1_g00002.1, Sme2.5_00729.1_g00007.1, Sme2.5_00729.1_g00017.1, Sme2.5_00730.1_g00006.1, Sme2.5_00731.1_g00009.1, Sme2.5_00732.1_g00003.1, Sme2.5_00735.1_g00020.1, Sme2.5_00735.1_g00021.1, Sme2.5_00737.1_g00005.1, Sme2.5_00737.1_g00009.1, Sme2.5_00737.1_g00015.1, Sme2.5_00739.1_g00006.1, Sme2.5_00742.1_g00014.1, Sme2.5_00743.1_g00001.1, Sme2.5_00743.1_g00002.1, Sme2.5_00743.1_g00006.1,
Sme2.5_00744.1_g00001.1, Sme2.5_00746.1_g00010.1, Sme2.5_00747.1_g00002.1, Sme2.5_00747.1_g00007.1, Sme2.5_00748.1_g00003.1, Sme2.5_00748.1_g00013.1, Sme2.5_00749.1_g00006.1, Sme2.5_00750.1_g00001.1, Sme2.5_00750.1_g00011.1, Sme2.5_00752.1_g00010.1, Sme2.5_00754.1_g00010.1, Sme2.5_00754.1_g00016.1, Sme2.5_00754.1_g00022.1, Sme2.5_00755.1_g00004.1, Sme2.5_00756.1_g00009.1, Sme2.5_00759.1_g00010.1, Sme2.5_00760.1_g00001.1, Sme2.5_00761.1_g00004.1, Sme2.5_00763.1_g00007.1, Sme2.5_00763.1_g00011.1, Sme2.5_00763.1_g00012.1, Sme2.5_00764.1_g00003.1, Sme2.5_00765.1_g00002.1, Sme2.5_00768.1_g00001.1, Sme2.5_00768.1_g00014.1,
Sme2.5_00769.1_g00001.1, Sme2.5_00769.1_g00007.1, Sme2.5_00770.1_g00005.1, Sme2.5_00771.1_g00003.1, Sme2.5_00772.1_g00009.1, Sme2.5_00773.1_g00002.1, Sme2.5_00774.1_g00011.1, Sme2.5_00774.1_g00012.1, Sme2.5_00776.1_g00003.1, Sme2.5_00776.1_g00013.1, Sme2.5_00779.1_g00005.1, Sme2.5_00779.1_g00017.1, Sme2.5_00781.1_g00003.1, Sme2.5_00784.1_g00010.1, Sme2.5_00785.1_g00004.1, Sme2.5_00786.1_g00008.1, Sme2.5_00786.1_g00010.1, Sme2.5_00786.1_g00015.1, Sme2.5_00787.1_g00008.1, Sme2.5_00788.1_g00004.1, Sme2.5_00788.1_g00005.1, Sme2.5_00788.1_g00008.1, Sme2.5_00789.1_g00006.1, Sme2.5_00789.1_g00007.1, Sme2.5_00789.1_g00010.1,
Sme2.5_00791.1_g00004.1, Sme2.5_00794.1_g00003.1, Sme2.5_00795.1_g00007.1, Sme2.5_00796.1_g00010.1, Sme2.5_00797.1_g00002.1, Sme2.5_00797.1_g00003.1, Sme2.5_00797.1_g00011.1, Sme2.5_00797.1_g00014.1, Sme2.5_00799.1_g00002.1, Sme2.5_00799.1_g00013.1, Sme2.5_00800.1_g00002.1, Sme2.5_00800.1_g00005.1, Sme2.5_00803.1_g00004.1, Sme2.5_00803.1_g00007.1, Sme2.5_00803.1_g00008.1, Sme2.5_00803.1_g00015.1, Sme2.5_00803.1_g00018.1, Sme2.5_00803.1_g00019.1, Sme2.5_00803.1_g00020.1, Sme2.5_00804.1_g00014.1, Sme2.5_00804.1_g00016.1, Sme2.5_00807.1_g00010.1, Sme2.5_00810.1_g00003.1, Sme2.5_00810.1_g00007.1, Sme2.5_00810.1_g00009.1,
Sme2.5_00810.1_g00011.1, Sme2.5_00810.1_g00012.1, Sme2.5_00810.1_g00016.1, Sme2.5_00810.1_g00019.1, Sme2.5_00810.1_g00022.1, Sme2.5_00811.1_g00001.1, Sme2.5_00813.1_g00008.1, Sme2.5_00814.1_g00004.1, Sme2.5_00815.1_g00001.1, Sme2.5_00815.1_g00009.1, Sme2.5_00816.1_g00006.1, Sme2.5_00816.1_g00008.1, Sme2.5_00818.1_g00006.1, Sme2.5_00818.1_g00011.1, Sme2.5_00818.1_g00012.1, Sme2.5_00820.1_g00008.1, Sme2.5_00823.1_g00009.1, Sme2.5_00825.1_g00001.1, Sme2.5_00825.1_g00005.1, Sme2.5_00827.1_g00001.1, Sme2.5_00828.1_g00003.1, Sme2.5_00830.1_g00014.1, Sme2.5_00835.1_g00003.1, Sme2.5_00842.1_g00014.1, Sme2.5_00843.1_g00008.1,
Sme2.5_00845.1_g00010.1, Sme2.5_00846.1_g00001.1, Sme2.5_00846.1_g00007.1, Sme2.5_00848.1_g00010.1, Sme2.5_00849.1_g00008.1, Sme2.5_00857.1_g00001.1, Sme2.5_00857.1_g00008.1, Sme2.5_00857.1_g00018.1, Sme2.5_00859.1_g00007.1, Sme2.5_00859.1_g00008.1, Sme2.5_00859.1_g00010.1, Sme2.5_00859.1_g00012.1, Sme2.5_00860.1_g00001.1, Sme2.5_00860.1_g00007.1, Sme2.5_00861.1_g00003.1, Sme2.5_00861.1_g00008.1, Sme2.5_00862.1_g00005.1, Sme2.5_00863.1_g00008.1, Sme2.5_00864.1_g00010.1, Sme2.5_00866.1_g00018.1, Sme2.5_00867.1_g00001.1, Sme2.5_00867.1_g00010.1, Sme2.5_00870.1_g00010.1, Sme2.5_00872.1_g00003.1, Sme2.5_00872.1_g00007.1,
Sme2.5_00873.1_g00004.1, Sme2.5_00873.1_g00006.1, Sme2.5_00876.1_g00008.1, Sme2.5_00876.1_g00015.1, Sme2.5_00877.1_g00006.1, Sme2.5_00877.1_g00007.1, Sme2.5_00877.1_g00010.1, Sme2.5_00879.1_g00002.1, Sme2.5_00880.1_g00009.1, Sme2.5_00882.1_g00018.1, Sme2.5_00889.1_g00001.1, Sme2.5_00891.1_g00009.1, Sme2.5_00893.1_g00005.1, Sme2.5_00894.1_g00010.1, Sme2.5_00895.1_g00009.1, Sme2.5_00896.1_g00011.1, Sme2.5_00897.1_g00010.1, Sme2.5_00899.1_g00003.1, Sme2.5_00900.1_g00003.1, Sme2.5_00901.1_g00008.1, Sme2.5_00903.1_g00001.1, Sme2.5_00903.1_g00002.1, Sme2.5_00903.1_g00008.1, Sme2.5_00903.1_g00013.1, Sme2.5_00905.1_g00007.1,
Sme2.5_00906.1_g00005.1, Sme2.5_00906.1_g00007.1, Sme2.5_00907.1_g00005.1, Sme2.5_00907.1_g00011.1, Sme2.5_00908.1_g00012.1, Sme2.5_00909.1_g00002.1, Sme2.5_00909.1_g00010.1, Sme2.5_00910.1_g00001.1, Sme2.5_00911.1_g00003.1, Sme2.5_00912.1_g00007.1, Sme2.5_00912.1_g00008.1, Sme2.5_00913.1_g00003.1, Sme2.5_00914.1_g00008.1, Sme2.5_00914.1_g00019.1, Sme2.5_00915.1_g00012.1, Sme2.5_00917.1_g00006.1, Sme2.5_00917.1_g00009.1, Sme2.5_00918.1_g00008.1, Sme2.5_00918.1_g00009.1, Sme2.5_00924.1_g00003.1, Sme2.5_00925.1_g00004.1, Sme2.5_00926.1_g00002.1, Sme2.5_00926.1_g00008.1, Sme2.5_00926.1_g00009.1, Sme2.5_00926.1_g00010.1,
Sme2.5_00927.1_g00004.1, Sme2.5_00928.1_g00006.1, Sme2.5_00930.1_g00004.1, Sme2.5_00930.1_g00006.1, Sme2.5_00931.1_g00011.1, Sme2.5_00932.1_g00006.1, Sme2.5_00933.1_g00012.1, Sme2.5_00934.1_g00001.1, Sme2.5_00934.1_g00005.1, Sme2.5_00934.1_g00007.1, Sme2.5_00936.1_g00005.1, Sme2.5_00936.1_g00009.1, Sme2.5_00937.1_g00004.1, Sme2.5_00937.1_g00006.1, Sme2.5_00940.1_g00001.1, Sme2.5_00940.1_g00002.1, Sme2.5_00940.1_g00012.1, Sme2.5_00940.1_g00013.1, Sme2.5_00940.1_g00017.1, Sme2.5_00942.1_g00007.1, Sme2.5_00942.1_g00011.1, Sme2.5_00943.1_g00002.1, Sme2.5_00943.1_g00014.1, Sme2.5_00944.1_g00016.1, Sme2.5_00944.1_g00020.1,
Sme2.5_00945.1_g00007.1, Sme2.5_00945.1_g00009.1, Sme2.5_00949.1_g00021.1, Sme2.5_00950.1_g00003.1, Sme2.5_00950.1_g00012.1, Sme2.5_00955.1_g00014.1, Sme2.5_00955.1_g00015.1, Sme2.5_00956.1_g00003.1, Sme2.5_00956.1_g00006.1, Sme2.5_00956.1_g00011.1, Sme2.5_00956.1_g00012.1, Sme2.5_00960.1_g00013.1, Sme2.5_00961.1_g00008.1, Sme2.5_00967.1_g00018.1, Sme2.5_00968.1_g00001.1, Sme2.5_00968.1_g00009.1, Sme2.5_00969.1_g00004.1, Sme2.5_00969.1_g00005.1, Sme2.5_00969.1_g00009.1, Sme2.5_00969.1_g00010.1, Sme2.5_00973.1_g00009.1, Sme2.5_00977.1_g00002.1, Sme2.5_00977.1_g00003.1, Sme2.5_00979.1_g00010.1, Sme2.5_00982.1_g00012.1,
Sme2.5_00983.1_g00003.1, Sme2.5_00985.1_g00008.1, Sme2.5_00986.1_g00002.1, Sme2.5_00987.1_g00004.1, Sme2.5_00989.1_g00004.1, Sme2.5_00991.1_g00002.1, Sme2.5_00992.1_g00028.1, Sme2.5_00993.1_g00007.1, Sme2.5_00994.1_g00004.1, Sme2.5_01003.1_g00002.1, Sme2.5_01003.1_g00003.1, Sme2.5_01004.1_g00007.1, Sme2.5_01005.1_g00014.1, Sme2.5_01006.1_g00003.1, Sme2.5_01007.1_g00004.1, Sme2.5_01007.1_g00015.1, Sme2.5_01008.1_g00007.1, Sme2.5_01010.1_g00004.1, Sme2.5_01011.1_g00002.1, Sme2.5_01011.1_g00006.1, Sme2.5_01012.1_g00008.1, Sme2.5_01013.1_g00001.1, Sme2.5_01013.1_g00007.1, Sme2.5_01013.1_g00011.1, Sme2.5_01019.1_g00002.1,
Sme2.5_01019.1_g00008.1, Sme2.5_01019.1_g00009.1, Sme2.5_01020.1_g00008.1, Sme2.5_01023.1_g00002.1, Sme2.5_01024.1_g00004.1, Sme2.5_01027.1_g00010.1, Sme2.5_01027.1_g00013.1, Sme2.5_01027.1_g00014.1, Sme2.5_01028.1_g00002.1, Sme2.5_01028.1_g00003.1, Sme2.5_01028.1_g00010.1, Sme2.5_01028.1_g00011.1, Sme2.5_01029.1_g00006.1, Sme2.5_01030.1_g00006.1, Sme2.5_01032.1_g00002.1, Sme2.5_01033.1_g00008.1, Sme2.5_01033.1_g00009.1, Sme2.5_01034.1_g00002.1, Sme2.5_01035.1_g00006.1, Sme2.5_01035.1_g00007.1, Sme2.5_01035.1_g00008.1, Sme2.5_01037.1_g00004.1, Sme2.5_01037.1_g00006.1, Sme2.5_01042.1_g00003.1, Sme2.5_01044.1_g00007.1,
Sme2.5_01044.1_g00009.1, Sme2.5_01045.1_g00005.1, Sme2.5_01046.1_g00007.1, Sme2.5_01046.1_g00009.1, Sme2.5_01046.1_g00011.1, Sme2.5_01047.1_g00003.1, Sme2.5_01047.1_g00009.1, Sme2.5_01048.1_g00011.1, Sme2.5_01053.1_g00002.1, Sme2.5_01055.1_g00008.1, Sme2.5_01057.1_g00003.1, Sme2.5_01057.1_g00009.1, Sme2.5_01058.1_g00006.1, Sme2.5_01058.1_g00010.1, Sme2.5_01059.1_g00011.1, Sme2.5_01060.1_g00010.1, Sme2.5_01061.1_g00009.1, Sme2.5_01062.1_g00006.1, Sme2.5_01063.1_g00002.1, Sme2.5_01064.1_g00009.1, Sme2.5_01071.1_g00013.1, Sme2.5_01072.1_g00008.1, Sme2.5_01073.1_g00012.1, Sme2.5_01074.1_g00008.1, Sme2.5_01074.1_g00012.1,
Sme2.5_01076.1_g00006.1, Sme2.5_01077.1_g00003.1, Sme2.5_01077.1_g00021.1, Sme2.5_01078.1_g00008.1, Sme2.5_01082.1_g00010.1, Sme2.5_01084.1_g00001.1, Sme2.5_01084.1_g00003.1, Sme2.5_01084.1_g00009.1, Sme2.5_01084.1_g00014.1, Sme2.5_01085.1_g00002.1, Sme2.5_01087.1_g00006.1, Sme2.5_01091.1_g00010.1, Sme2.5_01094.1_g00007.1, Sme2.5_01095.1_g00005.1, Sme2.5_01095.1_g00009.1, Sme2.5_01095.1_g00010.1, Sme2.5_01098.1_g00008.1, Sme2.5_01098.1_g00009.1, Sme2.5_01099.1_g00004.1, Sme2.5_01100.1_g00006.1, Sme2.5_01102.1_g00005.1, Sme2.5_01104.1_g00003.1, Sme2.5_01104.1_g00004.1, Sme2.5_01105.1_g00002.1, Sme2.5_01105.1_g00003.1,
Sme2.5_01110.1_g00001.1, Sme2.5_01110.1_g00011.1, Sme2.5_01113.1_g00005.1, Sme2.5_01115.1_g00010.1, Sme2.5_01115.1_g00023.1, Sme2.5_01116.1_g00004.1, Sme2.5_01116.1_g00005.1, Sme2.5_01117.1_g00004.1, Sme2.5_01118.1_g00002.1, Sme2.5_01118.1_g00006.1, Sme2.5_01118.1_g00007.1, Sme2.5_01119.1_g00008.1, Sme2.5_01121.1_g00003.1, Sme2.5_01122.1_g00004.1, Sme2.5_01124.1_g00006.1, Sme2.5_01125.1_g00010.1, Sme2.5_01128.1_g00010.1, Sme2.5_01129.1_g00007.1, Sme2.5_01129.1_g00010.1, Sme2.5_01130.1_g00010.1, Sme2.5_01133.1_g00007.1, Sme2.5_01137.1_g00006.1, Sme2.5_01139.1_g00006.1, Sme2.5_01140.1_g00007.1, Sme2.5_01140.1_g00008.1,
Sme2.5_01140.1_g00013.1, Sme2.5_01141.1_g00002.1, Sme2.5_01141.1_g00020.1, Sme2.5_01142.1_g00003.1, Sme2.5_01143.1_g00002.1, Sme2.5_01143.1_g00006.1, Sme2.5_01145.1_g00007.1, Sme2.5_01147.1_g00001.1, Sme2.5_01148.1_g00003.1, Sme2.5_01148.1_g00009.1, Sme2.5_01150.1_g00004.1, Sme2.5_01150.1_g00005.1, Sme2.5_01150.1_g00007.1, Sme2.5_01151.1_g00006.1, Sme2.5_01151.1_g00016.1, Sme2.5_01155.1_g00008.1, Sme2.5_01155.1_g00010.1, Sme2.5_01156.1_g00016.1, Sme2.5_01156.1_g00017.1, Sme2.5_01156.1_g00018.1, Sme2.5_01157.1_g00004.1, Sme2.5_01158.1_g00002.1, Sme2.5_01158.1_g00003.1, Sme2.5_01158.1_g00013.1, Sme2.5_01158.1_g00022.1,
Sme2.5_01163.1_g00005.1, Sme2.5_01165.1_g00005.1, Sme2.5_01166.1_g00008.1, Sme2.5_01167.1_g00003.1, Sme2.5_01167.1_g00015.1, Sme2.5_01170.1_g00003.1, Sme2.5_01170.1_g00010.1, Sme2.5_01172.1_g00003.1, Sme2.5_01173.1_g00003.1, Sme2.5_01173.1_g00008.1, Sme2.5_01173.1_g00011.1, Sme2.5_01174.1_g00011.1, Sme2.5_01175.1_g00008.1, Sme2.5_01175.1_g00010.1, Sme2.5_01175.1_g00016.1, Sme2.5_01176.1_g00010.1, Sme2.5_01178.1_g00008.1, Sme2.5_01180.1_g00010.1, Sme2.5_01183.1_g00011.1, Sme2.5_01183.1_g00022.1, Sme2.5_01184.1_g00005.1, Sme2.5_01185.1_g00007.1, Sme2.5_01186.1_g00006.1, Sme2.5_01187.1_g00001.1, Sme2.5_01187.1_g00007.1,
Sme2.5_01187.1_g00008.1, Sme2.5_01189.1_g00001.1, Sme2.5_01192.1_g00001.1, Sme2.5_01192.1_g00003.1, Sme2.5_01193.1_g00011.1, Sme2.5_01194.1_g00006.1, Sme2.5_01194.1_g00008.1, Sme2.5_01196.1_g00006.1, Sme2.5_01196.1_g00008.1, Sme2.5_01197.1_g00004.1, Sme2.5_01199.1_g00005.1, Sme2.5_01200.1_g00003.1, Sme2.5_01202.1_g00008.1, Sme2.5_01203.1_g00004.1, Sme2.5_01205.1_g00012.1, Sme2.5_01206.1_g00001.1, Sme2.5_01209.1_g00005.1, Sme2.5_01209.1_g00008.1, Sme2.5_01211.1_g00010.1, Sme2.5_01212.1_g00009.1, Sme2.5_01213.1_g00001.1, Sme2.5_01218.1_g00004.1, Sme2.5_01218.1_g00007.1, Sme2.5_01219.1_g00015.1, Sme2.5_01224.1_g00004.1,
Sme2.5_01224.1_g00005.1, Sme2.5_01224.1_g00007.1, Sme2.5_01225.1_g00004.1, Sme2.5_01230.1_g00009.1, Sme2.5_01231.1_g00008.1, Sme2.5_01232.1_g00001.1, Sme2.5_01232.1_g00011.1, Sme2.5_01232.1_g00012.1, Sme2.5_01232.1_g00016.1, Sme2.5_01232.1_g00017.1, Sme2.5_01232.1_g00019.1, Sme2.5_01232.1_g00020.1, Sme2.5_01233.1_g00011.1, Sme2.5_01235.1_g00003.1, Sme2.5_01235.1_g00006.1, Sme2.5_01235.1_g00009.1, Sme2.5_01236.1_g00008.1, Sme2.5_01236.1_g00009.1, Sme2.5_01239.1_g00001.1, Sme2.5_01242.1_g00002.1, Sme2.5_01242.1_g00003.1, Sme2.5_01243.1_g00006.1, Sme2.5_01245.1_g00004.1, Sme2.5_01245.1_g00005.1, Sme2.5_01246.1_g00009.1,
Sme2.5_01246.1_g00016.1, Sme2.5_01247.1_g00007.1, Sme2.5_01248.1_g00010.1, Sme2.5_01250.1_g00004.1, Sme2.5_01253.1_g00019.1, Sme2.5_01254.1_g00003.1, Sme2.5_01254.1_g00004.1, Sme2.5_01260.1_g00001.1, Sme2.5_01263.1_g00010.1, Sme2.5_01265.1_g00008.1, Sme2.5_01270.1_g00014.1, Sme2.5_01276.1_g00004.1, Sme2.5_01276.1_g00009.1, Sme2.5_01277.1_g00002.1, Sme2.5_01279.1_g00001.1, Sme2.5_01283.1_g00003.1, Sme2.5_01284.1_g00006.1, Sme2.5_01284.1_g00013.1, Sme2.5_01285.1_g00019.1, Sme2.5_01286.1_g00007.1, Sme2.5_01287.1_g00002.1, Sme2.5_01288.1_g00007.1, Sme2.5_01289.1_g00002.1, Sme2.5_01289.1_g00003.1, Sme2.5_01295.1_g00001.1,
Sme2.5_01295.1_g00019.1, Sme2.5_01304.1_g00003.1, Sme2.5_01304.1_g00009.1, Sme2.5_01305.1_g00004.1, Sme2.5_01306.1_g00010.1, Sme2.5_01306.1_g00013.1, Sme2.5_01307.1_g00008.1, Sme2.5_01310.1_g00005.1, Sme2.5_01315.1_g00006.1, Sme2.5_01316.1_g00004.1, Sme2.5_01318.1_g00009.1, Sme2.5_01319.1_g00008.1, Sme2.5_01320.1_g00002.1, Sme2.5_01326.1_g00005.1, Sme2.5_01326.1_g00010.1, Sme2.5_01327.1_g00001.1, Sme2.5_01330.1_g00001.1, Sme2.5_01331.1_g00007.1, Sme2.5_01332.1_g00004.1, Sme2.5_01333.1_g00010.1, Sme2.5_01334.1_g00001.1, Sme2.5_01334.1_g00005.1, Sme2.5_01334.1_g00007.1, Sme2.5_01334.1_g00013.1, Sme2.5_01335.1_g00003.1,
Sme2.5_01336.1_g00003.1, Sme2.5_01339.1_g00002.1, Sme2.5_01339.1_g00003.1, Sme2.5_01339.1_g00004.1, Sme2.5_01339.1_g00008.1, Sme2.5_01340.1_g00003.1, Sme2.5_01340.1_g00004.1, Sme2.5_01344.1_g00009.1, Sme2.5_01345.1_g00002.1, Sme2.5_01346.1_g00002.1, Sme2.5_01346.1_g00011.1, Sme2.5_01347.1_g00011.1, Sme2.5_01350.1_g00008.1, Sme2.5_01350.1_g00011.1, Sme2.5_01352.1_g00009.1, Sme2.5_01355.1_g00008.1, Sme2.5_01356.1_g00009.1, Sme2.5_01358.1_g00010.1, Sme2.5_01361.1_g00002.1, Sme2.5_01362.1_g00004.1, Sme2.5_01362.1_g00013.1, Sme2.5_01363.1_g00003.1, Sme2.5_01363.1_g00008.1, Sme2.5_01366.1_g00006.1, Sme2.5_01368.1_g00004.1,
Sme2.5_01370.1_g00009.1, Sme2.5_01371.1_g00006.1, Sme2.5_01371.1_g00007.1, Sme2.5_01372.1_g00011.1, Sme2.5_01372.1_g00012.1, Sme2.5_01374.1_g00001.1, Sme2.5_01375.1_g00001.1, Sme2.5_01375.1_g00002.1, Sme2.5_01375.1_g00009.1, Sme2.5_01376.1_g00004.1, Sme2.5_01379.1_g00009.1, Sme2.5_01380.1_g00007.1, Sme2.5_01385.1_g00002.1, Sme2.5_01385.1_g00004.1, Sme2.5_01385.1_g00012.1, Sme2.5_01385.1_g00014.1, Sme2.5_01386.1_g00005.1, Sme2.5_01387.1_g00001.1, Sme2.5_01388.1_g00005.1, Sme2.5_01388.1_g00007.1, Sme2.5_01389.1_g00001.1, Sme2.5_01389.1_g00004.1, Sme2.5_01391.1_g00012.1, Sme2.5_01392.1_g00002.1, Sme2.5_01392.1_g00010.1,
Sme2.5_01394.1_g00001.1, Sme2.5_01394.1_g00002.1, Sme2.5_01394.1_g00007.1, Sme2.5_01395.1_g00002.1, Sme2.5_01398.1_g00001.1, Sme2.5_01401.1_g00009.1, Sme2.5_01401.1_g00010.1, Sme2.5_01402.1_g00003.1, Sme2.5_01403.1_g00006.1, Sme2.5_01404.1_g00004.1, Sme2.5_01406.1_g00008.1, Sme2.5_01407.1_g00006.1, Sme2.5_01408.1_g00001.1, Sme2.5_01410.1_g00001.1, Sme2.5_01410.1_g00012.1, Sme2.5_01411.1_g00008.1, Sme2.5_01411.1_g00010.1, Sme2.5_01412.1_g00008.1, Sme2.5_01414.1_g00011.1, Sme2.5_01417.1_g00007.1, Sme2.5_01418.1_g00012.1, Sme2.5_01420.1_g00003.1, Sme2.5_01421.1_g00003.1, Sme2.5_01422.1_g00005.1, Sme2.5_01425.1_g00002.1,
Sme2.5_01425.1_g00008.1, Sme2.5_01433.1_g00003.1, Sme2.5_01433.1_g00007.1, Sme2.5_01435.1_g00005.1, Sme2.5_01435.1_g00009.1, Sme2.5_01437.1_g00003.1, Sme2.5_01437.1_g00009.1, Sme2.5_01439.1_g00003.1, Sme2.5_01439.1_g00005.1, Sme2.5_01440.1_g00001.1, Sme2.5_01440.1_g00003.1, Sme2.5_01440.1_g00007.1, Sme2.5_01441.1_g00011.1, Sme2.5_01445.1_g00010.1, Sme2.5_01446.1_g00008.1, Sme2.5_01447.1_g00008.1, Sme2.5_01447.1_g00012.1, Sme2.5_01451.1_g00011.1, Sme2.5_01453.1_g00007.1, Sme2.5_01454.1_g00004.1, Sme2.5_01455.1_g00006.1, Sme2.5_01455.1_g00008.1, Sme2.5_01455.1_g00009.1, Sme2.5_01456.1_g00001.1, Sme2.5_01456.1_g00005.1,
Sme2.5_01457.1_g00005.1, Sme2.5_01458.1_g00004.1, Sme2.5_01459.1_g00005.1, Sme2.5_01459.1_g00006.1, Sme2.5_01461.1_g00005.1, Sme2.5_01463.1_g00019.1, Sme2.5_01466.1_g00005.1, Sme2.5_01471.1_g00009.1, Sme2.5_01473.1_g00005.1, Sme2.5_01473.1_g00008.1, Sme2.5_01476.1_g00004.1, Sme2.5_01477.1_g00005.1, Sme2.5_01478.1_g00001.1, Sme2.5_01478.1_g00002.1, Sme2.5_01478.1_g00005.1, Sme2.5_01479.1_g00003.1, Sme2.5_01480.1_g00009.1, Sme2.5_01482.1_g00008.1, Sme2.5_01484.1_g00008.1, Sme2.5_01486.1_g00010.1, Sme2.5_01490.1_g00002.1, Sme2.5_01491.1_g00005.1, Sme2.5_01491.1_g00006.1, Sme2.5_01492.1_g00004.1, Sme2.5_01494.1_g00004.1,
Sme2.5_01497.1_g00001.1, Sme2.5_01497.1_g00005.1, Sme2.5_01497.1_g00012.1, Sme2.5_01498.1_g00002.1, Sme2.5_01498.1_g00003.1, Sme2.5_01500.1_g00005.1, Sme2.5_01501.1_g00002.1, Sme2.5_01501.1_g00010.1, Sme2.5_01503.1_g00006.1, Sme2.5_01503.1_g00010.1, Sme2.5_01503.1_g00011.1, Sme2.5_01505.1_g00003.1, Sme2.5_01505.1_g00010.1, Sme2.5_01508.1_g00005.1, Sme2.5_01509.1_g00003.1, Sme2.5_01509.1_g00008.1, Sme2.5_01512.1_g00002.1, Sme2.5_01512.1_g00006.1, Sme2.5_01513.1_g00004.1, Sme2.5_01514.1_g00002.1, Sme2.5_01514.1_g00004.1, Sme2.5_01514.1_g00005.1, Sme2.5_01514.1_g00006.1, Sme2.5_01514.1_g00007.1, Sme2.5_01515.1_g00002.1,
Sme2.5_01515.1_g00003.1, Sme2.5_01516.1_g00003.1, Sme2.5_01517.1_g00001.1, Sme2.5_01517.1_g00002.1, Sme2.5_01517.1_g00008.1, Sme2.5_01518.1_g00001.1, Sme2.5_01519.1_g00004.1, Sme2.5_01521.1_g00001.1, Sme2.5_01521.1_g00014.1, Sme2.5_01524.1_g00009.1, Sme2.5_01524.1_g00010.1, Sme2.5_01524.1_g00011.1, Sme2.5_01528.1_g00002.1, Sme2.5_01528.1_g00011.1, Sme2.5_01530.1_g00007.1, Sme2.5_01530.1_g00012.1, Sme2.5_01532.1_g00001.1, Sme2.5_01532.1_g00002.1, Sme2.5_01533.1_g00004.1, Sme2.5_01534.1_g00004.1, Sme2.5_01535.1_g00008.1, Sme2.5_01535.1_g00012.1, Sme2.5_01535.1_g00014.1, Sme2.5_01537.1_g00003.1, Sme2.5_01537.1_g00004.1,
Sme2.5_01538.1_g00008.1, Sme2.5_01539.1_g00004.1, Sme2.5_01539.1_g00005.1, Sme2.5_01540.1_g00008.1, Sme2.5_01542.1_g00005.1, Sme2.5_01542.1_g00006.1, Sme2.5_01544.1_g00001.1, Sme2.5_01545.1_g00008.1, Sme2.5_01545.1_g00016.1, Sme2.5_01546.1_g00005.1, Sme2.5_01547.1_g00007.1, Sme2.5_01548.1_g00003.1, Sme2.5_01548.1_g00006.1, Sme2.5_01550.1_g00002.1, Sme2.5_01553.1_g00007.1, Sme2.5_01553.1_g00008.1, Sme2.5_01555.1_g00008.1, Sme2.5_01561.1_g00003.1, Sme2.5_01561.1_g00004.1, Sme2.5_01561.1_g00005.1, Sme2.5_01562.1_g00005.1, Sme2.5_01565.1_g00006.1, Sme2.5_01567.1_g00005.1, Sme2.5_01569.1_g00005.1, Sme2.5_01570.1_g00005.1,
Sme2.5_01570.1_g00006.1, Sme2.5_01570.1_g00008.1, Sme2.5_01572.1_g00003.1, Sme2.5_01573.1_g00001.1, Sme2.5_01573.1_g00007.1, Sme2.5_01574.1_g00013.1, Sme2.5_01576.1_g00007.1, Sme2.5_01579.1_g00001.1, Sme2.5_01580.1_g00001.1, Sme2.5_01581.1_g00002.1, Sme2.5_01583.1_g00014.1, Sme2.5_01584.1_g00004.1, Sme2.5_01585.1_g00003.1, Sme2.5_01585.1_g00005.1, Sme2.5_01588.1_g00004.1, Sme2.5_01592.1_g00008.1, Sme2.5_01595.1_g00001.1, Sme2.5_01596.1_g00002.1, Sme2.5_01600.1_g00001.1, Sme2.5_01603.1_g00010.1, Sme2.5_01604.1_g00005.1, Sme2.5_01604.1_g00012.1, Sme2.5_01606.1_g00002.1, Sme2.5_01606.1_g00003.1, Sme2.5_01610.1_g00007.1,
Sme2.5_01611.1_g00006.1, Sme2.5_01614.1_g00010.1, Sme2.5_01615.1_g00003.1, Sme2.5_01618.1_g00014.1, Sme2.5_01618.1_g00016.1, Sme2.5_01618.1_g00017.1, Sme2.5_01620.1_g00003.1, Sme2.5_01620.1_g00005.1, Sme2.5_01621.1_g00011.1, Sme2.5_01622.1_g00004.1, Sme2.5_01622.1_g00010.1, Sme2.5_01624.1_g00002.1, Sme2.5_01625.1_g00017.1, Sme2.5_01626.1_g00005.1, Sme2.5_01628.1_g00001.1, Sme2.5_01628.1_g00002.1, Sme2.5_01628.1_g00009.1, Sme2.5_01634.1_g00003.1, Sme2.5_01634.1_g00004.1, Sme2.5_01635.1_g00009.1, Sme2.5_01635.1_g00010.1, Sme2.5_01636.1_g00006.1, Sme2.5_01638.1_g00009.1, Sme2.5_01641.1_g00011.1, Sme2.5_01643.1_g00011.1,
Sme2.5_01644.1_g00002.1, Sme2.5_01645.1_g00013.1, Sme2.5_01649.1_g00001.1, Sme2.5_01649.1_g00013.1, Sme2.5_01652.1_g00013.1, Sme2.5_01653.1_g00011.1, Sme2.5_01653.1_g00012.1, Sme2.5_01654.1_g00001.1, Sme2.5_01654.1_g00009.1, Sme2.5_01655.1_g00002.1, Sme2.5_01656.1_g00015.1, Sme2.5_01657.1_g00002.1, Sme2.5_01660.1_g00002.1, Sme2.5_01661.1_g00006.1, Sme2.5_01662.1_g00002.1, Sme2.5_01662.1_g00008.1, Sme2.5_01663.1_g00006.1, Sme2.5_01667.1_g00002.1, Sme2.5_01667.1_g00003.1, Sme2.5_01667.1_g00004.1, Sme2.5_01667.1_g00005.1, Sme2.5_01667.1_g00009.1, Sme2.5_01667.1_g00017.1, Sme2.5_01670.1_g00007.1, Sme2.5_01672.1_g00004.1,
Sme2.5_01674.1_g00006.1, Sme2.5_01675.1_g00001.1, Sme2.5_01675.1_g00002.1, Sme2.5_01676.1_g00003.1, Sme2.5_01681.1_g00016.1, Sme2.5_01686.1_g00001.1, Sme2.5_01686.1_g00003.1, Sme2.5_01687.1_g00002.1, Sme2.5_01688.1_g00004.1, Sme2.5_01689.1_g00001.1, Sme2.5_01689.1_g00006.1, Sme2.5_01689.1_g00009.1, Sme2.5_01692.1_g00006.1, Sme2.5_01692.1_g00008.1, Sme2.5_01693.1_g00002.1, Sme2.5_01693.1_g00003.1, Sme2.5_01694.1_g00010.1, Sme2.5_01695.1_g00003.1, Sme2.5_01695.1_g00005.1, Sme2.5_01697.1_g00001.1, Sme2.5_01698.1_g00007.1, Sme2.5_01699.1_g00007.1, Sme2.5_01699.1_g00010.1, Sme2.5_01699.1_g00012.1, Sme2.5_01701.1_g00002.1,
Sme2.5_01701.1_g00003.1, Sme2.5_01702.1_g00001.1, Sme2.5_01702.1_g00013.1, Sme2.5_01703.1_g00003.1, Sme2.5_01703.1_g00006.1, Sme2.5_01703.1_g00011.1, Sme2.5_01704.1_g00004.1, Sme2.5_01704.1_g00005.1, Sme2.5_01704.1_g00006.1, Sme2.5_01705.1_g00010.1, Sme2.5_01707.1_g00002.1, Sme2.5_01708.1_g00004.1, Sme2.5_01713.1_g00001.1, Sme2.5_01713.1_g00004.1, Sme2.5_01714.1_g00001.1, Sme2.5_01715.1_g00007.1, Sme2.5_01716.1_g00005.1, Sme2.5_01724.1_g00003.1, Sme2.5_01724.1_g00005.1, Sme2.5_01724.1_g00009.1, Sme2.5_01725.1_g00008.1, Sme2.5_01728.1_g00006.1, Sme2.5_01729.1_g00009.1, Sme2.5_01730.1_g00002.1, Sme2.5_01730.1_g00006.1,
Sme2.5_01730.1_g00018.1, Sme2.5_01735.1_g00010.1, Sme2.5_01737.1_g00010.1, Sme2.5_01738.1_g00004.1, Sme2.5_01741.1_g00007.1, Sme2.5_01741.1_g00022.1, Sme2.5_01743.1_g00003.1, Sme2.5_01746.1_g00006.1, Sme2.5_01749.1_g00003.1, Sme2.5_01749.1_g00007.1, Sme2.5_01749.1_g00008.1, Sme2.5_01749.1_g00011.1, Sme2.5_01750.1_g00006.1, Sme2.5_01752.1_g00005.1, Sme2.5_01754.1_g00001.1, Sme2.5_01757.1_g00003.1, Sme2.5_01758.1_g00003.1, Sme2.5_01760.1_g00002.1, Sme2.5_01761.1_g00002.1, Sme2.5_01764.1_g00002.1, Sme2.5_01767.1_g00008.1, Sme2.5_01767.1_g00011.1, Sme2.5_01768.1_g00003.1, Sme2.5_01771.1_g00003.1, Sme2.5_01772.1_g00002.1,
Sme2.5_01773.1_g00009.1, Sme2.5_01774.1_g00002.1, Sme2.5_01781.1_g00006.1, Sme2.5_01782.1_g00002.1, Sme2.5_01782.1_g00005.1, Sme2.5_01783.1_g00006.1, Sme2.5_01785.1_g00016.1, Sme2.5_01785.1_g00019.1, Sme2.5_01785.1_g00020.1, Sme2.5_01787.1_g00004.1, Sme2.5_01787.1_g00005.1, Sme2.5_01787.1_g00010.1, Sme2.5_01788.1_g00004.1, Sme2.5_01789.1_g00001.1, Sme2.5_01791.1_g00003.1, Sme2.5_01796.1_g00004.1, Sme2.5_01798.1_g00001.1, Sme2.5_01798.1_g00010.1, Sme2.5_01801.1_g00004.1, Sme2.5_01802.1_g00003.1, Sme2.5_01804.1_g00001.1, Sme2.5_01804.1_g00005.1, Sme2.5_01804.1_g00011.1, Sme2.5_01811.1_g00003.1, Sme2.5_01812.1_g00003.1,
Sme2.5_01820.1_g00003.1, Sme2.5_01822.1_g00003.1, Sme2.5_01826.1_g00004.1, Sme2.5_01829.1_g00002.1, Sme2.5_01830.1_g00003.1, Sme2.5_01830.1_g00007.1, Sme2.5_01832.1_g00010.1, Sme2.5_01835.1_g00003.1, Sme2.5_01835.1_g00004.1, Sme2.5_01835.1_g00009.1, Sme2.5_01837.1_g00009.1, Sme2.5_01838.1_g00006.1, Sme2.5_01838.1_g00007.1, Sme2.5_01839.1_g00001.1, Sme2.5_01840.1_g00007.1, Sme2.5_01842.1_g00007.1, Sme2.5_01843.1_g00007.1, Sme2.5_01848.1_g00006.1, Sme2.5_01850.1_g00002.1, Sme2.5_01853.1_g00002.1, Sme2.5_01853.1_g00008.1, Sme2.5_01855.1_g00004.1, Sme2.5_01856.1_g00001.1, Sme2.5_01857.1_g00002.1, Sme2.5_01857.1_g00006.1,
Sme2.5_01858.1_g00007.1, Sme2.5_01858.1_g00008.1, Sme2.5_01859.1_g00005.1, Sme2.5_01860.1_g00002.1, Sme2.5_01861.1_g00006.1, Sme2.5_01862.1_g00006.1, Sme2.5_01863.1_g00002.1, Sme2.5_01863.1_g00003.1, Sme2.5_01863.1_g00006.1, Sme2.5_01863.1_g00007.1, Sme2.5_01865.1_g00006.1, Sme2.5_01867.1_g00011.1, Sme2.5_01868.1_g00006.1, Sme2.5_01868.1_g00007.1, Sme2.5_01871.1_g00006.1, Sme2.5_01873.1_g00007.1, Sme2.5_01875.1_g00003.1, Sme2.5_01876.1_g00004.1, Sme2.5_01878.1_g00011.1, Sme2.5_01881.1_g00001.1, Sme2.5_01881.1_g00006.1, Sme2.5_01881.1_g00007.1, Sme2.5_01882.1_g00002.1, Sme2.5_01884.1_g00005.1, Sme2.5_01885.1_g00011.1,
Sme2.5_01885.1_g00015.1, Sme2.5_01886.1_g00008.1, Sme2.5_01887.1_g00002.1, Sme2.5_01887.1_g00006.1, Sme2.5_01887.1_g00011.1, Sme2.5_01888.1_g00002.1, Sme2.5_01888.1_g00005.1, Sme2.5_01891.1_g00001.1, Sme2.5_01894.1_g00001.1, Sme2.5_01894.1_g00003.1, Sme2.5_01895.1_g00003.1, Sme2.5_01897.1_g00007.1, Sme2.5_01897.1_g00009.1, Sme2.5_01898.1_g00006.1, Sme2.5_01899.1_g00007.1, Sme2.5_01901.1_g00002.1, Sme2.5_01902.1_g00004.1, Sme2.5_01904.1_g00003.1, Sme2.5_01904.1_g00009.1, Sme2.5_01904.1_g00010.1, Sme2.5_01906.1_g00007.1, Sme2.5_01907.1_g00005.1, Sme2.5_01912.1_g00004.1, Sme2.5_01913.1_g00001.1, Sme2.5_01913.1_g00007.1,
Sme2.5_01914.1_g00006.1, Sme2.5_01915.1_g00003.1, Sme2.5_01916.1_g00009.1, Sme2.5_01918.1_g00001.1, Sme2.5_01918.1_g00004.1, Sme2.5_01918.1_g00005.1, Sme2.5_01918.1_g00008.1, Sme2.5_01920.1_g00006.1, Sme2.5_01921.1_g00005.1, Sme2.5_01927.1_g00004.1, Sme2.5_01931.1_g00004.1, Sme2.5_01931.1_g00010.1, Sme2.5_01932.1_g00001.1, Sme2.5_01932.1_g00004.1, Sme2.5_01936.1_g00004.1, Sme2.5_01936.1_g00012.1, Sme2.5_01937.1_g00005.1, Sme2.5_01937.1_g00006.1, Sme2.5_01937.1_g00009.1, Sme2.5_01938.1_g00003.1, Sme2.5_01938.1_g00004.1, Sme2.5_01941.1_g00004.1, Sme2.5_01942.1_g00002.1, Sme2.5_01943.1_g00009.1, Sme2.5_01943.1_g00023.1,
Sme2.5_01943.1_g00024.1, Sme2.5_01945.1_g00003.1, Sme2.5_01945.1_g00004.1, Sme2.5_01946.1_g00002.1, Sme2.5_01946.1_g00005.1, Sme2.5_01947.1_g00001.1, Sme2.5_01953.1_g00003.1, Sme2.5_01955.1_g00003.1, Sme2.5_01957.1_g00002.1, Sme2.5_01957.1_g00003.1, Sme2.5_01962.1_g00001.1, Sme2.5_01962.1_g00005.1, Sme2.5_01967.1_g00002.1, Sme2.5_01968.1_g00001.1, Sme2.5_01969.1_g00004.1, Sme2.5_01972.1_g00008.1, Sme2.5_01973.1_g00002.1, Sme2.5_01973.1_g00003.1, Sme2.5_01974.1_g00002.1, Sme2.5_01975.1_g00004.1, Sme2.5_01976.1_g00002.1, Sme2.5_01976.1_g00004.1, Sme2.5_01976.1_g00005.1, Sme2.5_01976.1_g00006.1, Sme2.5_01976.1_g00008.1,
Sme2.5_01976.1_g00010.1, Sme2.5_01978.1_g00004.1, Sme2.5_01979.1_g00001.1, Sme2.5_01982.1_g00001.1, Sme2.5_01982.1_g00010.1, Sme2.5_01983.1_g00007.1, Sme2.5_01984.1_g00004.1, Sme2.5_01987.1_g00002.1, Sme2.5_01987.1_g00006.1, Sme2.5_01988.1_g00001.1, Sme2.5_01988.1_g00004.1, Sme2.5_01988.1_g00007.1, Sme2.5_01991.1_g00005.1, Sme2.5_01992.1_g00006.1, Sme2.5_01992.1_g00009.1, Sme2.5_01993.1_g00006.1, Sme2.5_01993.1_g00007.1, Sme2.5_01993.1_g00009.1, Sme2.5_01994.1_g00003.1, Sme2.5_01994.1_g00004.1, Sme2.5_01996.1_g00005.1, Sme2.5_01997.1_g00009.1, Sme2.5_01999.1_g00003.1, Sme2.5_02000.1_g00001.1, Sme2.5_02000.1_g00005.1,
Sme2.5_02000.1_g00006.1, Sme2.5_02000.1_g00009.1, Sme2.5_02000.1_g00010.1, Sme2.5_02000.1_g00012.1, Sme2.5_02000.1_g00016.1, Sme2.5_02002.1_g00001.1, Sme2.5_02002.1_g00005.1, Sme2.5_02005.1_g00003.1, Sme2.5_02005.1_g00007.1, Sme2.5_02011.1_g00008.1, Sme2.5_02012.1_g00011.1, Sme2.5_02014.1_g00008.1, Sme2.5_02016.1_g00001.1, Sme2.5_02018.1_g00002.1, Sme2.5_02022.1_g00003.1, Sme2.5_02022.1_g00006.1, Sme2.5_02023.1_g00006.1, Sme2.5_02024.1_g00003.1, Sme2.5_02027.1_g00008.1, Sme2.5_02027.1_g00009.1, Sme2.5_02030.1_g00008.1, Sme2.5_02030.1_g00009.1, Sme2.5_02030.1_g00010.1, Sme2.5_02032.1_g00003.1, Sme2.5_02035.1_g00001.1,
Sme2.5_02035.1_g00004.1, Sme2.5_02035.1_g00007.1, Sme2.5_02040.1_g00002.1, Sme2.5_02040.1_g00003.1, Sme2.5_02040.1_g00008.1, Sme2.5_02042.1_g00003.1, Sme2.5_02042.1_g00006.1, Sme2.5_02049.1_g00004.1, Sme2.5_02049.1_g00005.1, Sme2.5_02049.1_g00006.1, Sme2.5_02051.1_g00006.1, Sme2.5_02052.1_g00004.1, Sme2.5_02052.1_g00008.1, Sme2.5_02056.1_g00007.1, Sme2.5_02057.1_g00007.1, Sme2.5_02058.1_g00008.1, Sme2.5_02059.1_g00007.1, Sme2.5_02062.1_g00002.1, Sme2.5_02062.1_g00010.1, Sme2.5_02064.1_g00004.1, Sme2.5_02064.1_g00005.1, Sme2.5_02066.1_g00005.1, Sme2.5_02071.1_g00012.1, Sme2.5_02076.1_g00005.1, Sme2.5_02077.1_g00009.1,
Sme2.5_02078.1_g00001.1, Sme2.5_02078.1_g00009.1, Sme2.5_02081.1_g00002.1, Sme2.5_02084.1_g00002.1, Sme2.5_02086.1_g00002.1, Sme2.5_02089.1_g00008.1, Sme2.5_02090.1_g00006.1, Sme2.5_02092.1_g00003.1, Sme2.5_02092.1_g00006.1, Sme2.5_02098.1_g00007.1, Sme2.5_02099.1_g00005.1, Sme2.5_02105.1_g00010.1, Sme2.5_02107.1_g00001.1, Sme2.5_02107.1_g00002.1, Sme2.5_02109.1_g00004.1, Sme2.5_02111.1_g00007.1, Sme2.5_02115.1_g00002.1, Sme2.5_02117.1_g00007.1, Sme2.5_02118.1_g00002.1, Sme2.5_02118.1_g00003.1, Sme2.5_02119.1_g00006.1, Sme2.5_02121.1_g00002.1, Sme2.5_02121.1_g00004.1, Sme2.5_02124.1_g00007.1, Sme2.5_02127.1_g00013.1
